Protein biosynthesis > ribosome biogenesis > small ribosomal subunit (SSU) > SSU processome > pre-40S ribosomal subunit nuclear assembly
Helianthus annuus, MapMan bin assignment (PLAZA 5.0)

Identifier: 17.1.3.2.1
Parent bin: Protein biosynthesis > ribosome biogenesis > small ribosomal subunit (SSU) > SSU processome
Child terms with annotated genes: Protein biosynthesis > ribosome biogenesis > small ribosomal subunit (SSU) > SSU processome > pre-40S ribosomal subunit nuclear assembly > MPP10 module (3); Protein biosynthesis > ribosome biogenesis > small ribosomal subunit (SSU) > SSU processome > pre-40S ribosomal subunit nuclear assembly > assembly factor (UTP7) (1); Protein biosynthesis > ribosome biogenesis > small ribosomal subunit (SSU) > SSU processome > pre-40S ribosomal subunit nuclear assembly > assembly factor (UTP14) (1); Protein biosynthesis > ribosome biogenesis > small ribosomal subunit (SSU) > SSU processome > pre-40S ribosomal subunit nuclear assembly > assembly factor (UTP11) (1); Protein biosynthesis > ribosome biogenesis > small ribosomal subunit (SSU) > SSU processome > pre-40S ribosomal subunit nuclear assembly > assembly factor (NOC4) (2); Protein biosynthesis > ribosome biogenesis > small ribosomal subunit (SSU) > SSU processome > pre-40S ribosomal subunit nuclear assembly > assembly factor (SWA3/RH36) (1); Protein biosynthesis > ribosome biogenesis > small ribosomal subunit (SSU) > SSU processome > pre-40S ribosomal subunit nuclear assembly > assembly factor (FAP7) (1); Protein biosynthesis > ribosome biogenesis > small ribosomal subunit (SSU) > SSU processome > pre-40S ribosomal subunit nuclear assembly > UtpA module (5); Protein biosynthesis > ribosome biogenesis > small ribosomal subunit (SSU) > SSU processome > pre-40S ribosomal subunit nuclear assembly > UtpB module (8); Protein biosynthesis > ribosome biogenesis > small ribosomal subunit (SSU) > SSU processome > pre-40S ribosomal subunit nuclear assembly > UtpC module (2); Protein biosynthesis > ribosome biogenesis > small ribosomal subunit (SSU) > SSU processome > pre-40S ribosomal subunit nuclear assembly > assembly factor (ENP1) (1); Protein biosynthesis > ribosome biogenesis > small ribosomal subunit (SSU) > SSU processome > pre-40S ribosomal subunit nuclear assembly > assembly factor (UTP2/NOP14) (1); Protein biosynthesis > ribosome biogenesis > small ribosomal subunit (SSU) > SSU processome > pre-40S ribosomal subunit nuclear assembly > assembly factor (Sof1) (1); Protein biosynthesis > ribosome biogenesis > small ribosomal subunit (SSU) > SSU processome > pre-40S ribosomal subunit nuclear assembly > assembly factor (Rrp9/YAO1) (2); Protein biosynthesis > ribosome biogenesis > small ribosomal subunit (SSU) > SSU processome > pre-40S ribosomal subunit nuclear assembly > assembly factor (RRP5) (1)

Protein biosynthesis > ribosome biogenesis > small ribosomal subunit (SSU) > SSU processome > pre-40S ribosomal subunit nuclear assembly > MPP10 module (3):
- HanXRQChr15g0463041
- HanXRQChr15g0469031
- HanXRQChr15g0490131

Protein biosynthesis > ribosome biogenesis > small ribosomal subunit (SSU) > SSU processome > pre-40S ribosomal subunit nuclear assembly > assembly factor (UTP7) (1):
- HanXRQChr04g0126221

Protein biosynthesis > ribosome biogenesis > small ribosomal subunit (SSU) > SSU processome > pre-40S ribosomal subunit nuclear assembly > assembly factor (UTP14) (1):
HanXRQChr01g0001311

Protein biosynthesis > ribosome biogenesis > small ribosomal subunit (SSU) > SSU processome > pre-40S ribosomal subunit nuclear assembly > assembly factor (UTP11) (1):
HanXRQChr14g0437741

Protein biosynthesis > ribosome biogenesis > small ribosomal subunit (SSU) > SSU processome > pre-40S ribosomal subunit nuclear assembly > assembly factor (NOC4) (2):
- HanXRQChr09g0239911
- HanXRQChr16g0515111

Protein biosynthesis > ribosome biogenesis > small ribosomal subunit (SSU) > SSU processome > pre-40S ribosomal subunit nuclear assembly > assembly factor (SWA3/RH36) (1):
HanXRQChr05g0160521

Protein biosynthesis > ribosome biogenesis > small ribosomal subunit (SSU) > SSU processome > pre-40S ribosomal subunit nuclear assembly > assembly factor (FAP7) (1):
HanXRQChr13g0401511

Protein biosynthesis > ribosome biogenesis > small ribosomal subunit (SSU) > SSU processome > pre-40S ribosomal subunit nuclear assembly > UtpA module (5):
HanXRQChr05g0139491, HanXRQChr10g0292141, HanXRQChr10g0292161, HanXRQChr11g0334851, HanXRQChr14g0443971

Protein biosynthesis > ribosome biogenesis > small ribosomal subunit (SSU) > SSU processome > pre-40S ribosomal subunit nuclear assembly > UtpB module (8):
- HanXRQChr15g0470411
- HanXRQChr14g0454081
- HanXRQChr12g0362941
- HanXRQChr04g0115571
- HanXRQChr04g0097171
- HanXRQChr01g0007691
- HanXRQChr04g0096711
- HanXRQChr13g0400681

Protein biosynthesis > ribosome biogenesis > small ribosomal subunit (SSU) > SSU processome > pre-40S ribosomal subunit nuclear assembly > UtpC module (2):
- HanXRQChr09g0261511
- HanXRQChr03g0078031

Protein biosynthesis > ribosome biogenesis > small ribosomal subunit (SSU) > SSU processome > pre-40S ribosomal subunit nuclear assembly > assembly factor (ENP1) (1):
HanXRQChr13g0424451

Protein biosynthesis > ribosome biogenesis > small ribosomal subunit (SSU) > SSU processome > pre-40S ribosomal subunit nuclear assembly > assembly factor (UTP2/NOP14) (1):
- HanXRQChr06g0168931

Protein biosynthesis > ribosome biogenesis > small ribosomal subunit (SSU) > SSU processome > pre-40S ribosomal subunit nuclear assembly > assembly factor (Sof1) (1):
- HanXRQChr05g0140561

Protein biosynthesis > ribosome biogenesis > small ribosomal subunit (SSU) > SSU processome > pre-40S ribosomal subunit nuclear assembly > assembly factor (Rrp9/YAO1) (2):
- HanXRQChr13g0407861
- HanXRQChr17g0569471

Protein biosynthesis > ribosome biogenesis > small ribosomal subunit (SSU) > SSU processome > pre-40S ribosomal subunit nuclear assembly > assembly factor (RRP5) (1):
- HanXRQChr14g0457761
